(S)-allantoin degradation in Petropleomorpha daqingensis

Class: Nitrogen metabolism. Proteins placed by automatic annotation (unreviewed entries).

Sub-pathway: (S)-ureidoglycolate from allantoate (aminidohydrolase route)
Step 1 of 1: allantoicase (EC 3.5.3.4). Genes: alc (GGQ55_001917, A0A853CF26)
  allantoate + H2O = (S)-ureidoglycolate + urea [RHEA:11016]
